EMBL GEMs Streptomyces aidingensis CGMCC 4 5739: genome-scale metabolic model of Streptomyces aidingensis CGMCC 4 5739
Built automatically with CarveMe from the RefSeq genome (Machado et al. 2018, PMID 30192979).

The model has 1513 reactions, 1092 metabolites and 853 genes. Metabolites by compartment: cytosol 759, periplasm 171, extracellular space 162.
The model file names no subsystems; reactions are grouped by the subsystem or pathway that their identifiers have in BiGG, VMH, KEGG or MetaCyc, so a group may be only a fragment of its pathway.

Subsystems (reactions, genes):
- Exchange and demand reactions: 163, 0
- Cofactor and Prosthetic Group Biosynthesis: 122, 111
- Transport, Inner Membrane: 117, 62
- Cell Envelope Biosynthesis: 93, 41
- Nucleotide Salvage Pathway: 81, 47
- Transport, Outer Membrane Porin: 77, 2
- Alternate Carbon Metabolism: 72, 80
- Transport: 69, 73
- Glycerophospholipid metabolism: 57, 15
- Membrane Lipid Metabolism: 52, 28
- Inorganic Ion Transport and Metabolism: 31, 26
- Arginine and proline metabolism: 26, 30
- Transport, extracellular: 22, 16
- Purine and Pyrimidine Biosynthesis: 20, 24
- Methionine Metabolism: 19, 14
- Glycolysis / Gluconeogenesis: 19, 30
- Reactions with no subsystem: 19, 11
- Tyrosine, Tryptophan, and Phenylalanine Metabolism: 19, 26
- Valine, leucine, and isoleucine metabolism: 17, 14
- Oxidative Phosphorylation: 17, 32
- Histidine metabolism: 16, 20
- Transport, Outer Membrane: 15, 2
- Murein Recycling: 14, 12
- Membrane Metabolism: 13, 6
- Threonine and Lysine Metabolism: 13, 22
- Pyruvate metabolism: 12, 13
- Citric Acid Cycle: 11, 18
- Pentose phosphate pathway: 11, 10
- Folate Metabolism: 11, 10
- Vitamins and Cofactor Biosynthesis: 10, 8
- Cysteine Metabolism: 10, 18
- Murein Biosynthesis: 10, 4
- Glycine and Serine Metabolism: 9, 12
- Carbohydrates and related molecules: 8, 9
- Amino acids and related molecules: 8, 7
- Aromatic Compounds Degradation, B Ketoadipate pathway: 7, 4
- Nitrogen metabolism: 7, 9
- Fatty Acid Metabolism: 7, 5
- Central Metabolism: 7, 11
- Anaplerotic Reactions: 7, 7
- Tyrosine metabolism: 6, 5
- PHAs Metabolism: 6, 1
- Lipids: 6, 6
- Lysine metabolism: 6, 6
- Fatty acid activation: 6, 4
- Xylan Metabolism: 6, 2
- Alanine and Aspartate Metabolism: 5, 9
- Glucan Metabolism: 5, 3
- Sulfur metabolism: 5, 2
- 4 hydroxyphenylacetate catabolism: 4, 2
- Pentose and glucuronate interconversions: 4, 4
- TCA cycle: 4, 5
- Redox Metabolism: 4, 5
- Methylglyoxal Metabolism: 4, 3
- Aromatic Compound degradation: 4, 2
- Polyprenyl Metabolism: 4, 1
- Valine, leucine and isoleucine degradation: 4, 2
- Galactose metabolism: 4, 3
- Glutamate metabolism: 4, 5
- Fatty Acid Degradation: 3, 5
- Butanoate metabolism: 3, 3
- Nucleotide Metabolism: 3, 3
- Glycerolipid metabolism: 3, 6
- Other Amino Acid Metabolism: 3, 2
- Membrane bioenergetics: 3, 5
- Glycine, serine, alanine, and threonine metabolism: 3, 3
- Fatty acid synthesis: 3, 2
- Mannan Metabolism: 3, 1
- Propanoate metabolism: 2, 3
- Nucleotides: 2, 3
- Purine synthesis: 2, 1
- Coenzymes and prosthetic groups: 2, 2
- Amino Acid Metabolism: 2, 3
- Glycine, serine and threonine metabolism: 2, 2
- Starch and sucrose metabolism: 2, 2
- Cellulose Metabolism: 2, 2
- Pyrimidine metabolism: 2, 2
- Pyrimidine catabolism: 2, 1
- Riboflavin metabolism: 2, 2
- Glyoxylate and dicarboxylate metabolism: 2, 4
- Glyoxylate Metabolism: 2, 3
- Glutathione metabolism: 2, 2
- Channel-type facilitator: 2, 5
- Laminarine Metabolism: 2, 2
- Fructose and mannose metabolism: 2, 4
- Mannitol Metabolism: 2, 1
- Sugar Metabolism: 2, 2
- Biomass and maintenance functions: 2, 4
- Gluconeogenesis: 2, 4
- Cofactor Metabolism: 2, 1
- Benzoate degradation: 1, 2
- Aminosugars metabolism: 1, 1
- Carbohydrate Metabolism: 1, 0
- IMP Biosynthesis: 1, 3
- Ubiquinone Biosynthesis: 1, 1
- Folate biosynthesis: 1, 0
- UTP/CTP de novo Synthesis: 1, 1
- Methane metabolism: 1, 2
- Wood Ljungadhl Pathway: 1, 1
- Respiratory chain: 1, 2
- One carbon pool by folate: 1, 2
- Terpenoid backbone biosynthesis: 1, 1
- Fatty acid elongation: 1, 2
- Inositol phosphate metabolism: 1, 1
- Energy Metabolism: 1, 1
- Nicotinate and nicotinamide metabolism: 1, 2
- Purine metabolism: 1, 1
- Other: 1, 0
- NAD Metabolism: 1, 0
- Aromatic Acid Breakdown: 1, 1
- Respiration: 1, 1
- CoA Biosynthesis: 1, 1
- Vitamin B6 metabolism: 1, 2
- Pyridoxine Metabolism: 1, 1
- Secondary transporters: 1, 0
- Alanine, aspartate and glutamate metabolism: 1, 0
- Oxidoreduction of electron transfer metabolites: 1, 1
- Cofactor and Prosthetic Group Metabolism: 1, 4
- ATP-driven transport: 1, 7
- Tryptophan metabolism: 1, 3
- UREA CYCLE: 1, 3
- Transport, ABC system: 1, 5
- Nucleotides and nucleic acids: 1, 0

Biomass reaction Biomass reaction: 0.000215957 10-Formyltetrahydrofolate + 0.497466 L-Alanine + 0.000215957 S-Adenosyl-L-methionine + 0.286451 L-Arginine + 0.233442 L-Asparagine + 0.233442 L-Aspartate + 52.4155 ATP + 0.00504062 Calcium + 0.00504062 Chloride + 0.000557809 Coenzyme A + 9.68419e-05 Co2+ + 0.129292 CTP + 0.000686609 Cu2+ + 0.0886878 L-Cysteine + 0.0253397 DATP + 0.0261638 DCTP + 0.0261638 DGTP + 0.0253397 DTTP + 0.000215957 Flavin adenine dinucleotide oxidized + 0.00650293 Fe2+ + 0.00756142 Fe3+ + 0.254849 L-Glutamine + 0.254849 L-Glutamate + 0.59329 Glycine + 0.208303 GTP + 47.0666 H2O + 0.0917461 L-Histidine + 0.281354 L-Isoleucine + 0.189029 Potassium + 0.436303 L-Leucine + 0.332324 L-Lysine + 0.148832 L-Methionine + 0.00840103 Magnesium + 0.000215957 5,10-Methylenetetrahydrofolate + 0.000669178 Mn2+ + 9.68419e-05 Menaquinol 8 + 0.00177318 Nicotinamide adenine dinucleotide + 0.000432883 Nicotinamide adenine dinucleotide phosphate + 0.179414 L-Phenylalanine + 0.214074 L-Proline + 0.000215957 Pyridoxal 5'-phosphate + 0.000215957 Riboflavin + 0.208977 L-Serine + 0.004201 Sulfate + 0.000215957 5,6,7,8-Tetrahydrofolate + 0.000215957 Thiamine diphosphate + 0.245675 L-Threonine + 0.0550478 L-Tryptophan + 0.133541 L-Tyrosine + 0.0968419 Undecaprenyl-diphospho-N-acetylmuramoyl-(N-acetylglucosamine)-L-ala-D-glu-meso-2,6-diaminopimeloyl-D-ala-D-ala + 0.139553 UTP + 0.409798 L-Valine + 0.000330231 Zinc => 52.2462 ADP + 52.2462 H+ + 52.242 Phosphate + 0.749462 Diphosphate